A KEGG organism pathway
Organism: Mycobacterium noviomagense (Prokaryotes > Bacteria > Actinomycetota > Mycobacterium)
Genes are placed on KEGG's reference pathway by orthology. The organism may not use every step.
Only part of this genome's gene assignments is listed here.

## Reaction sequence 1
Step 1: D-Glucose 1-phosphate => dTDP-glucose. dTTP + D-Glucose 1-phosphate <=> Diphosphate + dTDP-glucose (R02328, EC 2.7.7.24). Catalysed by glucose-1-phosphate thymidylyltransferase: rmlA (MNVI_21000).
Step 2: dTDP-glucose => dTDP-4-oxo-6-deoxy-D-glucose. dTDP-glucose <=> dTDP-4-oxo-6-deoxy-D-glucose + H2O (R06513, EC 4.2.1.46). Catalysed by dTDP-glucose 4,6-dehydratase: rmlB1 (MNVI_26180), rfbB (MNVI_32370).
Step 3: dTDP-4-oxo-6-deoxy-D-glucose <=> dTDP-4-dehydro-beta-L-rhamnose (R06514, EC 5.1.3.13). Catalysed by dTDP-4-dehydrorhamnose 3,5-epimerase: rmlC (MNVI_26170).
Step 4: dTDP-4-dehydro-beta-L-rhamnose => dTDP-L-rhamnose. dTDP-L-rhamnose + NADP+ <=> dTDP-4-dehydro-beta-L-rhamnose + NADPH + H+ (R02777, EC 1.1.1.133). Catalysed by dTDP-4-dehydrorhamnose reductase: rmlD (MNVI_28130).

## Further reactions
UDP-glucose => UDP-glucuronate. UDP-glucose + H2O + 2 NAD+ <=> UDP-glucuronate + 2 NADH + 2 H+ (R00286, EC 1.1.1.22). Catalysed by UDPglucose 6-dehydrogenase: udgA (MNVI_20970), ugd (MNVI_32450).
Sedoheptulose 7-phosphate <=> D-glycero-beta-D-manno-Heptose 7-phosphate (R05645, EC 5.3.1.28). Catalysed by D-sedoheptulose 7-phosphate isomerase: gmhA_1 (MNVI_31230), gmhA_2 (MNVI_32410).
Sedoheptulose 7-phosphate <=> D-glycero-alpha-D-manno-Heptose 7-phosphate (R09769, EC 5.3.1.28). Catalysed by D-sedoheptulose 7-phosphate isomerase: gmhA_1, gmhA_2.
D-Mannose 1-phosphate <=> GDP-mannose. GTP + D-Mannose 1-phosphate <=> Diphosphate + GDP-mannose (R00885, EC 2.7.7.13). Catalysed by mannose-1-phosphate guanylyltransferase: manB_1 (MNVI_28150).
D-Glucose 1-phosphate <=> UDP-glucose. UTP + D-Glucose 1-phosphate <=> Diphosphate + UDP-glucose (R00289, EC 2.7.7.9). Catalysed by UTP--glucose-1-phosphate uridylyltransferase: galU (MNVI_07670).
N-Acetyl-alpha-D-glucosamine 1-phosphate => UDP-N-acetyl-alpha-D-glucosamine. UTP + N-Acetyl-alpha-D-glucosamine 1-phosphate <=> Diphosphate + UDP-N-acetyl-alpha-D-glucosamine (R00416, EC 2.7.7.23). Catalysed by bifunctional UDP-N-acetylglucosamine pyrophosphorylase / glucosamine-1-phosphate N-acetyltransferase: glmU (MNVI_06900).

The pathway described above: O-Antigen nucleotide sugar biosynthesis - Mycobacterium noviomagense
KEGG pathway mnv00541
Class: Metabolism > Glycan biosynthesis and metabolism

## Modules complete in this genome
dTDP-L-Rha biosynthesis, Glc-1P => dTDP-L-Rha (M00793)
